Cysteine Metabolism in Microtetraspora glauca NRRL B 3735
Subsystem of EMBL GEMs Microtetraspora glauca NRRL B 3735, a genome-scale metabolic model of Microtetraspora glauca NRRL B 3735. It holds 8 reactions and 17 genes.
The model file names no subsystems; reactions are grouped by the subsystem or pathway that their identifiers have in BiGG, VMH, KEGG or MetaCyc, so a group may be only a fragment of its pathway.

1. Alanyl aminopeptidase (cys-gly), EC 3.4.13.18
   Cys-Gly + H2O -> L-Cysteine + Glycine  (cytosol)
   Genes: WP_030494042.1 or WP_030496615.1 or WP_030496789.1

2. Cysteine Desulfhydrase, EC 4.4.1.8
   L-Cysteine + H2O -> Hydrogen sulfide + Ammonium + Pyruvate  (cytosol)
   Genes: WP_030492816.1 or WP_051788493.1

3. Cysteine synthase, EC 2.5.1.65
   O-Acetyl-L-serine + Hydrogen sulfide -> Acetate + L-Cysteine + H+  (cytosol)
   Genes: WP_030497539.1 or WP_030498100.1 or WP_030498630.1 or WP_081959712.1

4. Sulfate adenyltransferase, EC 2.7.7.4
   ATP + GTP + H2O + Sulfate -> Adenosine 5'-phosphosulfate + GDP + Phosphate + Diphosphate  (cytosol)
   Genes: WP_030494246.1

5. Adenylyl-sulfate kinase, EC 2.7.1.25
   Adenosine 5'-phosphosulfate + ATP -> ADP + H+ + 3'-Phosphoadenylyl sulfate  (cytosol)
   Genes: WP_081959572.1

6. Phosphoadenylyl-sulfate reductase (thioredoxin), EC 1.8.4.8
   3'-Phosphoadenylyl sulfate + Reduced thioredoxin -> 2 H+ + Adenosine 3',5'-bisphosphate + Sulfite + Oxidized thioredoxin  (cytosol)
   Genes: WP_030493773.1 or WP_030496195.1 or WP_030497430.1

7. 3',5'-bisphosphate nucleotidase, EC 3.1.3.7
   H2O + Adenosine 3',5'-bisphosphate -> AMP + Phosphate  (cytosol)
   Genes: WP_063835272.1

8. Serine O-acetyltransferase, EC 2.3.1.30
   Acetyl-CoA + L-Serine <-> O-Acetyl-L-serine + CoA  (cytosol)
   Genes: WP_030492829.1 or WP_051788069.1